Carbohydrate-active enzymes of one genome, by CAZy family (locus or protein name [GenBank protein]).
Glycoside Hydrolases (GH) in 19 proteins; GlycosylTransferases (GT) in 23 proteins; Carbohydrate Esterases (CE) in 2 proteins; Carbohydrate-Binding Modules (CBM) in 10 proteins

GH1 (2): AB4G91_07775 [XWL01383.1]; AB4G91_08200 [XWL01463.1]
GH3 (1): AB4G91_02160 [XWL02800.1]
GH13 (3): AB4G91_09535 [XWL01712.1]; AB4G91_10985 (TreC) [XWL01977.1]; AB4G91_08465 [XWL01504.1]
GH32 (1): AB4G91_12670 [XWL02273.1]
GH73 (3): AB4G91_00970 [XWL02570.1]; AB4G91_07540 [XWL01340.1]; AB4G91_06090 [XWL03539.1]
GH73+CBM50+CBM50+CBM50 (1): AB4G91_01555 [XWL02684.1]
GHnc (4): AB4G91_02775 [XWL02916.1]; AB4G91_05155 [XWL03359.1]; AB4G91_05160 [XWL03360.1]; AB4G91_06450 [XWL03601.1]
GT2 (3): AB4G91_06005 [XWL03523.1]; AB4G91_04900 [XWL03314.1]; AB4G91_06040 [XWL03530.1]
GT4 (8): AB4G91_12045 (GtfA) [XWL02162.1]; AB4G91_06050 [XWL03532.1]; AB4G91_12005 (GtfA) [XWL03774.1]; AB4G91_11965 [XWL02151.1]; AB4G91_06055 [XWL03533.1]; AB4G91_12040 [XWL02161.1]; AB4G91_06000 [XWL03522.1]; AB4G91_03550 (BshA) [XWL03062.1]
GT5 (1): AB4G91_05395 [XWL03405.1]
GT8 (2): AB4G91_12010 (GtfB) [XWL02159.1]; AB4G91_12050 (GtfB) [XWL02163.1]
GT28 (2): AB4G91_03765 [XWL03103.1]; AB4G91_06180 [XWL03556.1]
GT35 (1): AB4G91_05390 [XWL03404.1]
GT51 (3): AB4G91_13415 [XWL02415.1]; AB4G91_01275 [XWL02629.1]; AB4G91_03595 [XWL03071.1]
GT119 (2): AB4G91_05695 [XWL03462.1]; AB4G91_12505 [XWL02248.1]
GTnc (1): AB4G91_06015 (fragment) [XWL03525.1]
CE4 (1): AB4G91_12085 (fragment) [XWL02169.1]
CE9 (1): AB4G91_10415 (NagA) [XWL03765.1]
CBM48+GH13 (2): AB4G91_05410 (GlgB) [XWL03408.1]; AB4G91_05415 (PulA) [XWL03409.1]
CBM50 (3): AB4G91_01590 (fragment) [XWL02691.1]; AB4G91_03405 [XWL03034.1]; AB4G91_02820 [XWL02925.1]
CBM50+CBM50 (1): AB4G91_07045 [XWL01245.1]
CBM50+CBM50+CBM50 (1): AB4G91_11910 [XWL02140.1]
CBM50+CBM50+GHnc (1): AB4G91_12455 [XWL02238.1]
CBM50+GHnc (1): AB4G91_12460 [XWL02239.1]

This is Macrococcoides goetzii PK2020.